Methane metabolism - Faecalitalea cylindroides
KEGG pathway euc00680
Organism: Faecalitalea cylindroides (Prokaryotes > Bacteria > other Bacillota > Faecalitalea)
The steps and any description are KEGG's general ones. This genome's genes are matched to them by orthology.
Class: Metabolism > Energy metabolism

Methane is metabolized principally by methanotrophs and methanogens in the global carbon cycle. Methanotrophs consume methane as the only source of carbon, while methanogens produce methane as a metabolic byproduct. Methylotrophs, which are microorganisms that can obtain energy for growth by oxidizing one-carbon compounds, such as methanol and methane, are situated between methanotrophs and methanogens. Methanogens can obtain energy for growth by converting a limited number of substrates to methane under anaerobic conditions. Three types of methanogenic pathways are known: CO2 to methane, methanol to methane, and acetate to methane. Methanogens use 2-mercaptoethanesulfonate (CoM; coenzyme M) as the terminal methyl carrier in methanogenesis and have four enzymes for CoM biosynthesis. Coenzyme B-Coenzyme M heterodisulfide reductase (Hdr), requiring for the final reaction steps of methanogenic pathway, is divided into two types: cytoplasmic HdrABC in most methanogens and membrane-bound HdrED in Methanosarcina species. In methanotrophs and methyltrophs methane is oxidized to form formaldehyde, which is at the diverging point for further oxidation to CO2 for energy source and assimilation for biosynthesis. There are three pathways that convert formaldehyde to C2 or C3 compounds: serine pathway, ribulose monophosphate pathway, and xylulose monophosphate pathway. The first two pathways are found in prokaryotes and the third is found in yeast. As a special case of methylotrophs, various amines can be used as carbon sources in trimethylamine metabolism.

Serine biosynthesis, glycerate-3P => serine (module M00020, partly present):
(1) 3-Phospho-D-glycerate => 3-Phosphonooxypyruvate. 3-Phospho-D-glycerate + NAD+ <=> 3-Phosphonooxypyruvate + NADH + H+ (R01513, EC 1.1.1.95). Catalysed by D-3-phosphoglycerate dehydrogenase / 2-oxoglutarate reductase: EC1_15880.
(2) 3-Phosphonooxypyruvate => O-Phospho-L-serine. O-Phospho-L-serine + 2-Oxoglutarate <=> 3-Phosphonooxypyruvate + L-Glutamate (R04173, EC 2.6.1.52). Catalysed by phosphoserine aminotransferase: EC1_15870.
(3) O-Phospho-L-serine => L-Serine. Reaction R00582. No gene is listed for this step.

Further reactions:
- Glycine => L-Serine. 5,10-Methylenetetrahydrofolate + Glycine + H2O <=> Tetrahydrofolate + L-Serine (R00945, EC 2.1.2.1). Catalysed by glycine hydroxymethyltransferase: EC1_07610.
- Acetate <=> Acetyl phosphate. ATP + Acetate <=> ADP + Acetyl phosphate (R00315, EC 2.7.2.1). Catalysed by acetate kinase: EC1_14560.
- Acetyl phosphate <=> Acetyl-CoA. Acetyl-CoA + Orthophosphate <=> CoA + Acetyl phosphate (R00230, EC 2.3.1.8). Catalysed by phosphate acetyltransferase: EC1_02650.
- D-Ribulose 5-phosphate + Formaldehyde <=> D-arabino-Hex-3-ulose 6-phosphate (R05338, EC 4.1.2.43). Catalysed by 3-hexulose-6-phosphate synthase: EC1_08720.
- L-Serine => 5,10-Methylenetetrahydromethanopterin. L-Serine + 5,6,7,8-Tetrahydromethanopterin <=> 5,10-Methylenetetrahydromethanopterin + Glycine + H2O (R09099, EC 2.1.2.1). Catalysed by glycine hydroxymethyltransferase: EC1_07610.
